D-Amino acid metabolism - Methanoplanus endosymbiosus
KEGG pathway mend00470
Organism: Methanoplanus endosymbiosus (Prokaryotes > Archaea > Methanobacteriota > Methanoplanus)
Genes are placed on KEGG's reference pathway by orthology. The organism may not use every step.
Class: Metabolism > Metabolism of other amino acids

[Reactions]
- L-Arginine <=> D-Arginine (R00567, EC 5.1.1.10). Catalysed by amino-acid racemase: L6E24_03980.
- L-Glutamine <=> D-Glutamine (R00579, EC 5.1.1.10). Catalysed by amino-acid racemase: L6E24_03980.
- D-Glutamine => D-Glutamate. D-Glutamine + H2O <=> D-Glutamate + Ammonia (R01579, EC 3.5.1.2). Catalysed by phosphoribosylformylglycinamidine synthase subunit PurQ / glutaminase: purQ (L6E24_05025).
- L-Serine <=> D-Serine (R00589, EC 5.1.1.10). Catalysed by amino-acid racemase: L6E24_03980.
- L-Ornithine <=> D-Ornithine (R00672, EC 5.1.1.10). Catalysed by amino-acid racemase: L6E24_03980.
- L-Cysteine <=> D-Cysteine (R00903, EC 5.1.1.10). Catalysed by amino-acid racemase: L6E24_03980.
- LL-2,6-Diaminoheptanedioate <=> meso-2,6-Diaminoheptanedioate (R02735, EC 5.1.1.7). Catalysed by diaminopimelate epimerase: dapF (L6E24_00940).
- meso-2,6-Diaminoheptanedioate => L-Lysine. meso-2,6-Diaminoheptanedioate <=> L-Lysine + CO2 (R00451, EC 4.1.1.20). Catalysed by diaminopimelate decarboxylase: lysA (L6E24_05090).
- L-Lysine <=> D-Lysine (R00460, EC 5.1.1.10). Catalysed by amino-acid racemase: L6E24_03980.
